Pyridoxal 5'-phosphate biosynthesis in Streptococcus peroris ATCC 700780

Class: Cofactor biosynthesis. Proteins placed by automatic annotation (unreviewed entries).

Member: pyridoxal 5'-phosphate synthase (glutamine hydrolyzing) (EC 4.3.3.6). Genes: pdxS (HMPREF9180_1076, E8KC71)
  aldehydo-D-ribose 5-phosphate + D-glyceraldehyde 3-phosphate + L-glutamine = pyridoxal 5'-phosphate + L-glutamate + phosphate + 3 H2O + H(+) [RHEA:31507]
Member: pyridoxal 5'-phosphate synthase (glutamine hydrolyzing) (EC 4.3.3.6); glutaminase (EC 3.5.1.2). Genes: pdxT (HMPREF9180_1075, E8KC70)
  aldehydo-D-ribose 5-phosphate + D-glyceraldehyde 3-phosphate + L-glutamine = pyridoxal 5'-phosphate + L-glutamate + phosphate + 3 H2O + H(+) [RHEA:31507]
  L-glutamine + H2O = L-glutamate + NH4(+) [RHEA:15889]
